Dimethylallyl diphosphate biosynthesis in Epilithonimonas xixisoli

Class: Isoprenoid biosynthesis. Proteins placed by automatic annotation (unreviewed entries).

Other members. Genes: B0I22_1451 (A0A4R8IJS1)
